Organism: Sphingomonas palmae. Proteins placed by automatic annotation (unreviewed entries).

Sub-pathway: 7,8-dihydrofolate from 2-amino-4-hydroxy-6-hydroxymethyl-7,8-dihydropteridine diphosphate and 4-aminobenzoate
Step 1 of 2: dihydropteroate synthase (EC 2.5.1.15). Genes: SAMN05216382_2749 (A0A1H7TE33)
  (7,8-dihydropterin-6-yl)methyl diphosphate + 4-aminobenzoate = 7,8-dihydropteroate + diphosphate [RHEA:19949]

Sub-pathway: 5,6,7,8-tetrahydrofolate from 7,8-dihydrofolate
Step 1 of 1: dihydrofolate reductase (EC 1.5.1.3). Genes: SAMN05216382_2143 (A0A1H7R5F5)
  (6S)-5,6,7,8-tetrahydrofolate + NADP(+) = 7,8-dihydrofolate + NADPH + H(+) [RHEA:15009]

Not placed at a step:
Other members. Genes: SAMN05216382_2107 (A0A1H7R3K3)

Pathway: tetrahydrofolate biosynthesis (cofactor biosynthesis) in Sphingomonas palmae.
